RNA biosynthesis > RNA polymerase III-dependent transcription > TFIIIc transcription factor complex > component TFC1/Tau95
Olea europaea, MapMan bin assignment (PLAZA 5.0)

Identifier: 15.4.4.1
Parent bin: RNA biosynthesis > RNA polymerase III-dependent transcription > TFIIIc transcription factor complex

Genes assigned to this bin (2):
- Oeu064436.1
- Oeu022463.3
